Fatty acid biosynthesis in Bradyrhizobium centrolobii

Class: Lipid metabolism. Proteins placed by automatic annotation (unreviewed entries).

Member: enoyl-[acyl-carrier-protein] reductase (NADH) (EC 1.3.1.9). Genes: AYJ54_25335 (A0A176YEC6), AYJ54_15735 (A0A176YN78), AYJ54_08175 (A0A176YWR2)
  a 2,3-saturated acyl-[ACP] + NAD(+) = a (2E)-enoyl-[ACP] + NADH + H(+) [RHEA:10240]
Member: beta-ketoacyl-[acyl-carrier-protein] synthase III (EC 2.3.1.180). Genes: fabH (AYJ54_35675, A0A176Y8L2)
  malonyl-[ACP] + acetyl-CoA + H(+) = 3-oxobutanoyl-[ACP] + CO2 + CoA [RHEA:12080]
Member: 3-hydroxyacyl-[acyl-carrier-protein] dehydratase (EC 4.2.1.59); trans-2-decenoyl-[acyl-carrier-protein] isomerase (EC 5.3.3.14). Genes: fabA (AYJ54_15725, A0A176YPD0)
  a (3R)-hydroxyacyl-[ACP] = a (2E)-enoyl-[ACP] + H2O [RHEA:13097]
  (3R)-hydroxydecanoyl-[ACP] = (2E)-decenoyl-[ACP] + H2O [RHEA:41860]
  (2E)-decenoyl-[ACP] = (3Z)-decenoyl-[ACP] [RHEA:23568]
Member: 3-oxoacyl-[acyl-carrier-protein] reductase (EC 1.1.1.100). Genes: AYJ54_11465 (A0A176YSW9)
  a (3R)-hydroxyacyl-[ACP] + NADP(+) = a 3-oxoacyl-[ACP] + NADPH + H(+) [RHEA:17397]
Member: beta-ketoacyl-[acyl-carrier-protein] synthase I (EC 2.3.1.41); beta-ketoacyl-[acyl-carrier-protein] synthase II (EC 2.3.1.179). Genes: AYJ54_26130 (A0A176YE52), AYJ54_11455 (A0A176YRN9)
  a fatty acyl-[ACP] + malonyl-[ACP] + H(+) = a 3-oxoacyl-[ACP] + holo-[ACP] + CO2 [RHEA:22836]
  (9Z)-hexadecenoyl-[ACP] + malonyl-[ACP] + H(+) = 3-oxo-(11Z)-octadecenoyl-[ACP] + holo-[ACP] + CO2 [RHEA:55040]
Other members. Genes: AYJ54_01260 (A0A176YFZ8), acpP (AYJ54_11460, A0A176YSI3)
